Organism: Intrasporangium chromatireducens Q5-1. Proteins placed by automatic annotation (unreviewed entries).

Other members. Genes: lspA (N864_06800, W9GK07)

Pathway: lipoprotein biosynthesis (signal peptide cleavage) (protein modification) in Intrasporangium chromatireducens Q5-1.
